One subsystem of AGORA2 Lachnospiraceae nov ERR2221263, a genome-scale metabolic model of Lachnospiraceae nov ERR2221263, version 2.01: 4 reactions and 4 genes.
Reactions are grouped by the subsystem they have in other AGORA2 strains.

1. Dimethylallyltranstransferase, EC 2.5.1.1
   Dimethylallyl diphosphate + Isopentenyl diphosphate -> Geranyl diphosphate + Diphosphate  (cytoplasm)
   Genes: ERR2221263.contigs.RAST.CDS.1065 and unknown genes

2. Geranyltranstransferase, EC 2.5.1.10
   Geranyl diphosphate + Isopentenyl diphosphate -> Farnesyl diphosphate + Diphosphate  (cytoplasm)
   Genes: ERR2221263.contigs.RAST.CDS.1065 and unknown genes

3. Farnesyltranstransferase, EC 2.5.1.29
   Farnesyl diphosphate + Isopentenyl diphosphate -> 2-trans,6-trans,10-trans-geranylgeranyl diphosphate(3-) + Diphosphate  (cytoplasm)
   Genes: ERR2221263.contigs.RAST.CDS.100 or ERR2221263.contigs.RAST.CDS.1379

4. Farnesyltranstransferase (Trans, Trans, Cis-Geranylgeranyl Diphosphate-Generating), EC 2.5.1.-
   Farnesyl diphosphate + Isopentenyl diphosphate -> Diphosphate + trans,trans,cis-Geranylgeranyl diphosphate  (cytoplasm)
   Genes: ERR2221263.contigs.RAST.CDS.1891

Subsystem: Cholesterol metabolism